RNA polymerase in Acidiplasma sp.

Genome GCF_031201125.1 (Thermoplasmatota); 10 of 16 orthologous groups present.

- RpoA, DNA-directed RNA polymerase, alpha subunit/40 kD subunit (COG0202): RE470_RS06970 (WP_231563422.1, 286 aa)
- RpoB, DNA-directed RNA polymerase, beta subunit/140 kD subunit (COG0085): RE470_RS06665 (WP_048101735.1, 1196 aa)
- RpoC, DNA-directed RNA polymerase, beta' subunit/160 kD subunit (COG0086): RE470_RS06670 (WP_048101734.1, 887 aa), RE470_RS06675 (WP_048101733.1, 507 aa)
- RpoF, DNA-directed RNA polymerase, subunit F (COG1460): RE470_RS04890 (WP_048101931.1, 102 aa)
- RpoZ, DNA-directed RNA polymerase, subunit K/omega (COG1758): RE470_RS05145 (WP_048101976.1, 57 aa)
- RPB5, DNA-directed RNA polymerase, subunit H, RpoH/RPB5 (COG2012): RE470_RS06660 (WP_048101849.1, 86 aa)
- RPB7, DNA-directed RNA polymerase, subunit E'/Rpb7 (COG1095): RE470_RS03435 (WP_048101340.1, 192 aa)
- RPB9, DNA-directed RNA polymerase, subunit M/Transcription elongation factor TFIIS (COG1594): RE470_RS07510 (WP_048101560.1, 100 aa)
- RPB11, DNA-directed RNA polymerase, subunit L/RPAC2 (COG1761): RE470_RS04680 (WP_048101898.1, 99 aa)
- RPC10, DNA-directed RNA polymerase, subunit RPC12/RpoP, contains C4-type Zn-finger (COG1996): RE470_RS04905 (WP_048101934.1, 43 aa)
Not found in this genome: RpoD (COG0568), RpoE (COG1595), RpoE (COG3343), RpoEps (COG5503), RpoN (COG1508), FliA (COG1191)
